Thiamine metabolism in Phascolarctos cinereus
Subsystem of 38626 (GEMsforTrophicLevels), a genome-scale metabolic model of Phascolarctos cinereus. It holds 7 reactions and 8 genes.

1. HMR_8744
   H2O + thiamin-PP -> H+ + Pi + thiamin-P  (mitochondria)
   Genes: ENSPCIG00000001951

2. HMR_4204, EC 2.7.6.2
   ATP + thiamin -> AMP + H+ + thiamin-PP  (cytosol)
   Genes: TPK1 or ENSPCIG00000015352

3. HMR_4206, EC 2.7.6.2
   ATP + thiamin-PP -> ADP + thiamin-PPP  (cytosol)
   Genes: TPK1 or ENSPCIG00000015352

4. HMR_4207, EC 3.6.1.28
   H2O + thiamin-PPP -> H+ + Pi + thiamin-PP  (cytosol)
   Genes: THTPA

5. HMR_4208, EC 3.6.1.15
   H2O + thiamin-PP -> H+ + Pi + thiamin-P  (cytosol)
   Genes: ENSPCIG00000001951

6. HMR_8748
   H2O + thiamin-P -> Pi + thiamin  (cytosol)

7. HMR_8746, EC 1.2.4.1
   H+ + pyruvate + thiamin-PP -> 2-(alpha-hydroxyethyl)thiamine-diphosphate + CO2  (cytosol)
   Genes: (PDHA1 or ENSPCIG00000014129) and (ENSPCIG00000005538 or PDHB)

Genes: TPK1, ENSPCIG00000015352, THTPA, ENSPCIG00000001951, PDHA1, ENSPCIG00000014129, ENSPCIG00000005538, PDHB